Francisella orientalis FNO222

Carbohydrate-active enzymes of this genome, by CAZy family (locus or protein name [GenBank protein]).
Taxonomy ID: 299583
Lineage: cellular organisms; Bacteria; Pseudomonadati; Pseudomonadota; Gammaproteobacteria; Thiotrichales; Francisellaceae; Francisella
Glycoside Hydrolases (GH) in 8 proteins; GlycosylTransferases (GT) in 28 proteins; Carbohydrate Esterases (CE) in 2 proteins; Auxiliary Activitys (AA) in 2 proteins; Carbohydrate-Binding Modules (CBM) in 3 proteins

GH3
  FNO222_0922 [QEN41020.1]
GH23
  FNO222_0483 (Slt2) [QEN40654.1]
GH73
  FNO222_1323 [QEN41325.1]
GH77
  FNO222_0510 [QEN40672.1]
GH102
  FNO222_1342 (MltA) [QEN41342.1]
GHnc
  FNO222_1022 [QEN41089.1]
GT2
  FNO222_1481 [QEN41457.1]
  FNO222_1660 [QEN41606.1]
  FNO222_1487 [QEN41463.1]
  FNO222_1502 [QEN41478.1]
  FNO222_1461 (GtrB) [QEN41440.1]
  FNO222_1254 (WbyL) [QEN41268.1]
  FNO222_1492 [QEN41468.1]
  FNO222_1491 [QEN41467.1]
  FNO222_1477 [QEN41453.1]
  FNO222_1484 [QEN41460.1]
  FNO222_0546 (fragment) [QEN40698.1]
  FNO222_0287 [QEN40496.1]
  FNO222_1480 [QEN41456.1]
GT4
  FNO222_1251 (fragment) [QEN41265.1]
  FNO222_1479 [QEN41455.1]
  FNO222_1478 [QEN41454.1]
  FNO222_1268 [QEN41280.1]
  FNO222_1313 (LpcC) [QEN41317.1]
  FNO222_1252 (fragment) [QEN41266.1]
GT5
  FNO222_0508 (GlgA) [QEN40670.1]
GT19
  FNO222_1576 (LpxB) [QEN41541.1]
GT28
  FNO222_1238 (MurG) [QEN41252.1]
GT30
  FNO222_1564 [QEN41530.1]
GT35
  FNO222_0509 [QEN40671.1]
GT119
  FNO222_0544 (FtsW) [QEN40697.1]
GTnc
  FNO222_1261 [QEN41274.1]
  FNO222_1315 [QEN41319.1]
  FNO222_0110 [QEN40338.1]
CE9
  FNO222_1156 [QEN41191.1]
CE11
  FNO222_0142 (LpxC) [QEN40366.1]
AA10
  FNO222_1584 (fragment) [QEN41549.1]
AA10+CBM73
  FNO222_1585 (fragment) [QEN41550.1]
CBM48+GH13
  FNO222_0504 [QEN40666.1]
  FNO222_0505 (GlgB) [QEN40667.1]